Organism: Hapsidospora chrysogenum ATCC 11550. Proteins placed by automatic annotation (unreviewed entries).

Sub-pathway: D-ribose 5-phosphate from beta-D-ribopyranose
Step 2 of 2: ribokinase (EC 2.7.1.15). Genes: ACRE_013960 (A0A086TEM6)
  D-ribose + ATP = D-ribose 5-phosphate + ADP + H(+) [RHEA:13697]

Pathway: D-ribose degradation (carbohydrate metabolism) in Hapsidospora chrysogenum ATCC 11550.
